A KEGG organism pathway
Organism: Ascidia mentula (solitary sea squirt)
Projected from a reference pathway through KEGG orthologs, so not all of it need apply to this organism.
Only part of this genome's gene assignments is listed here.

[Reactions]
  D-Glucose 1-phosphate <=> D-Glucose 6-phosphate (R08639, EC 5.4.2.2). Catalysed by phosphoglucomutase: LOC145894137 (145894137).

This pathway is Streptomycin biosynthesis - Ascidia mentula (solitary sea squirt).
KEGG pathway amen00521
Class: Metabolism > Biosynthesis of other secondary metabolites
